Resveratrol biosynthesis

Organism: Arachis ipaensis
Source: Plant Reactome R-AIP-1119630; GO: stilbene biosynthetic process (GO:0009811)

Inferred computationally, by protein orthology, from the curated rice pathway; names of forms and residue numbers follow that pathway's proteins.

Parent pathway: Secondary metabolism

Steps:

(1) 4-coumaroyl-CoA+coumaroyl-CoA+malonyl-CoA->bis-noryangonin+coenzyme A+CO2
Inputs: 4-coumaroyl-CoA + coumaroyl-CoA + Mal-CoA
Outputs: bis-noryangonin + CO2 + CoA-SH
Takes place in: cytosol
Catalyst: Homologues of chalcone synthase (LOC_OS07G11440.1), acyltransferase activity, transferring groups other than amino-acyl groups (EC 2.3.1)
Where:
  Mal-CoA = malonyl-CoA(5-)
  CoA-SH = coenzyme A(4-)
  Homologues of chalcone synthase (LOC_OS07G11440.1) = any of Araip.IA0U9, Araip.B8TJ0

Genes (2): Araip.B8TJ0, Araip.IA0U9